Adipocytokine signaling pathway - Oryctolagus cuniculus (rabbit)
KEGG pathway ocu04920
Organism: Oryctolagus cuniculus (rabbit) (Eukaryotes > Animals > Mammals > Lagomorpha)
Genes are placed on KEGG's reference pathway by orthology. The organism may not use every step.
Class: Organismal Systems > Endocrine system

Increased adipocyte volume and number are positively correlated with leptin production, and negatively correlated with production of adiponectin. Leptin is an important regulator of energy intake and metabolic rate primarily by acting at hypothalamic nuclei. Leptin exerts its anorectic effects by modulating the levels of neuropeptides such as NPY, AGRP, and alpha-MSH. This leptin action is through the JAK kinase, STAT3 phosphorylation, and nuclear transcriptional effect. Adiponectin lowers plasma glucose and FFAs. These effects are partly accounted for by adiponectin-induced AMPK activation, which in turn stimulates skeletal muscle fatty acid oxidation and glucose uptake. Furthermore, activation of AMPK by adiponectin suppresses endogenous glucose production, concomitantly with inhibition of PEPCK and G6Pase expression. The proinflammatory cytokine TNFalpha has been implicated as a link between obesity and insulin resistance. TNFalpha interferes with early steps of insulin signaling. Several data have shown that TNFalpha inhibits IRS1 tyrosine phosphorylation by promoting its serine phosphorylation. Among the serine/threonine kinases activated by TNFalpha, JNK, mTOR and IKK have been shown to be involved in this phosphorylation.

## Interactions and regulation (reference wiring, genes placed by orthology)
- Key: -> activation, -| inhibition, => induced expression, =| repressed expression, --- binding, -+- dissociation, ..> indirect effect, -/- lost interaction, ... state change.
- MTOR -| IRS1 group (IRS1, IRS2, IRS4, 100339305 [IRS3])
- TNF -> TNFRSF1A; TNFRSF1B
- TNFRSF1A -> TRADD
- NFKB1/RELA -+- NFKBIB/NFKBIA/NFKBIE
- NFKB1/RELA => SOCS3
- SOCS3 -| IRS1 group; LEPR; JAK2
- LEPR -> JAK2
- LEPR -> PPARA; STK11 (indirect effect)
- JAK2 -> STAT3; PTPN11 (phosphorylation)
- STAT3 => SOCS3; POMC; CPT1B group (CPT1B, CPT1C, 100350311 [CPT1A], 100350716 [CPT1A], 103346593 [CPT1A])
- STAT3 =| PPARGC1A; AGRP; NPY
- CPT1B group is linked to ACSL6 group (ACSL6, ACSL4, ACSL5, ACSL1, ACSL3, ACSBG1, 127486972 [ACSL]) via Acyl-CoA
- ACSL6 group is linked to Fatty acid (relation type not given)
- PPARA => CPT1B group
- PPARA is linked to Long-chain fatty acid (relation type not given)
- STK11 -> PRKAA2 group (PRKAA2, PRKAA1, PRKAB2, PRKAB1, PRKAG3, PRKAG2, PRKAG1) (phosphorylation)
- PRKAA2 group -> SLC2A4/SLC2A1 (indirect effect)
- PRKAA2 group -| PCK2; G6PC1/G6PC2/G6PC3 (indirect effect)
- PRKAA2 group -| ACACB (phosphorylation)
- ACACB is linked to CPT1B group via Malonyl-CoA
- PRKCQ -> CHUK/IKBKB/IKBKG; MAPK10/MAPK9/MAPK8
- PRKCQ is linked to Diacylglycerol (relation type not given)
- MAPK10/MAPK9/MAPK8 -| IRS1 group (phosphorylation)
- CHUK/IKBKB/IKBKG phosphorylates NFKBIB/NFKBIA/NFKBIE
- CHUK/IKBKB/IKBKG -| IRS1 group (phosphorylation)
- AKT2/AKT3/AKT1 is linked to N-Acylsphingosine (relation type not given)
- CD36 is linked to Fatty acid (relation type not given)
- LEP -> LEPR
- ADIPOQ -> ADIPOR2/ADIPOR1
- ADIPOR2/ADIPOR1 -> PPARA (indirect effect)
- ADIPOR2/ADIPOR1 --- APPL1
- Calcium cation -> CAMKK2
- CAMKK2 -> PRKAA2 group (phosphorylation)
- RXRB is linked to 9-cis-Retinoic acid (relation type not given)

## Genes
- LEP (100008747): leptin [K05424]
- CD36 (100008825): CD36 molecule [K06259]
- ADIPOQ (100009027): adiponectin, C1Q and collagen domain containing [K07296]
- TNF (100009088): tumor necrosis factor [K03156]
- SLC2A4 (100037710): solute carrier family 2 member 4 [K07191]
- SLC2A1 (100125988): solute carrier family 2 member 1 [K07299]
- ADIPOR2 (100144331): adiponectin receptor 2 [K07297]
- ADIPOR1 (100144332): adiponectin receptor 1 [K07297]
- PCK2 (100144341): phosphoenolpyruvate carboxykinase 2, mitochondrial [K01596; EC 4.1.1.32]
- NPY (100301542): neuropeptide Y [K05232]
- G6PC1 (100303766): glucose-6-phosphatase catalytic subunit [K01084; EC 3.1.3.9]
- ACSL6 (100328719): acyl-CoA synthetase long-chain family member 6 [K01897; EC 6.2.1.3]
- IKBKG (100328905): inhibitor of nuclear factor kappa [K07210]
- TRADD (100337888): TNFRSF1A associated via death domain [K03171]
- MAPK10 (100337999): mitogen-activated protein kinase 10 [K04440; EC 2.7.11.24]
- ACSBG1 (100338354): acyl-CoA synthetase bubblegum family member 1 [K15013; EC 6.2.1.3]
- 100339305: insulin receptor substrate 1 [K17445]
- ACACB (100339362): acetyl-CoA carboxylase beta [K01946; EC 6.4.1.2, 6.3.4.14, 2.1.3.15]
- PTPN11 (100339517): protein tyrosine phosphatase, non-receptor type 11 [K07293; EC 3.1.3.48]
- IRS1 (100339981): insulin receptor substrate 1 [K16172]
- PRKAB2 (100340412): protein kinase AMP-activated non-catalytic subunit beta 2 [K07199]
- PRKAA2 (100340670): protein kinase AMP-activated catalytic subunit alpha 2 [K07198; EC 2.7.11.31]
- CPT1C (100341327): carnitine O-palmitoyltransferase 1 [K19524; EC 2.3.1.21]
- ACSL4 (100342485): acyl-CoA synthetase long-chain family member 4 [K01897; EC 6.2.1.3]
- MAPK9 (100342664): mitogen-activated protein kinase 9 [K04440; EC 2.7.11.24]
- AKT2 (100342852): AKT serine/threonine kinase 2 [K04456; EC 2.7.11.1]
- ACSL5 (100344347): acyl-CoA synthetase long-chain family member 5 [K01897; EC 6.2.1.3]
- POMC (100344462): proopiomelanocortin [K05228]
- G6PC2 (100345755): glucose-6-phosphatase catalytic subunit 2 [K01084; EC 3.1.3.9]
- TNFRSF1A (100346106): TNF receptor superfamily member 1A [K03158]
- MAPK8 (100346929): mitogen-activated protein kinase 8 [K04440; EC 2.7.11.24]
- STAT3 (100348778): signal transducer and activator of transcription 3 [K04692]
- PRKAB1 (100348780): protein kinase AMP-activated non-catalytic subunit beta 1 [K07199]
- PPARGC1A (100349219): PPARG coactivator 1 alpha [K07202]
- NFKB1 (100349426): nuclear factor kappa [K02580]
- TNFRSF1B (100349872): TNF receptor superfamily member 1B [K05141]
- 100350311: carnitine O-palmitoyltransferase 1 [K08765; EC 2.3.1.21]
- AGRP (100350397): agouti related protein [K05231]
- CAMKK2 (100350689): calcium/calmodulin dependent protein kinase kinase 2 [K07359; EC 2.7.11.17]
- 100350716: carnitine O-palmitoyltransferase 1 [K08765; EC 2.3.1.21]
- LEPR (100351924): leptin receptor [K05062]
- PRKAG3 (100352581): protein kinase AMP-activated non-catalytic subunit gamma 3 [K07200]
- APPL1 (100353097): DCC-interacting protein 13-alpha [K08733]
- CPT1B (100353138): carnitine palmitoyltransferase 1B [K19523; EC 2.3.1.21]
- PRKAG2 (100353180): protein kinase AMP-activated non-catalytic subunit gamma 2 [K07200]
- AKT3 (100353706): AKT serine/threonine kinase 3 [K04456; EC 2.7.11.1]
- RXRB (100354287): retinoic acid receptor RXR-beta isoform X2 [K08525]
- ACSL1 (100354503): acyl-CoA synthetase long-chain family member 1 [K01897; EC 6.2.1.3]
- CHUK (100355888): conserved helix-loop-helix ubiquitous kinase [K04467; EC 2.7.11.10]
- MTOR (100356164): mechanistic target of rapamycin [K07203; EC 2.7.11.1]
- IKBKB (100356401): inhibitor of nuclear factor kappa [K07209; EC 2.7.11.10]
- PPARA (100356422): peroxisome proliferator activated receptor alpha [K07294]
- PRKAG1 (100356542): protein kinase AMP-activated non-catalytic subunit gamma 1 [K07200]
- NFKBIA (100357341): NFKB inhibitor alpha [K04734]
- JAK2 (100358134): Janus kinase 2 [K04447; EC 2.7.10.2]
- PRKAA1 (100358166): protein kinase AMP-activated catalytic subunit alpha 1 [K07198; EC 2.7.11.31]
- ACSL3 (100358351): acyl-CoA synthetase long-chain family member 3 [K01897; EC 6.2.1.3]
- G6PC3 (100358721): glucose-6-phosphatase catalytic subunit 3 [K01084; EC 3.1.3.9]
- NFKBIE (100359054): NF-kappa-B inhibitor epsilon [K05872]
- NFKBIB (100359283): NF-kappa-B inhibitor beta isoform X2 [K02581]
- SOCS3 (103346588): suppressor of cytokine signaling 3 [K04696]
- 103346593: carnitine O-palmitoyltransferase 1, liver isoform isoform X1 [K08765; EC 2.3.1.21]
- IRS2 (103349113): insulin receptor substrate 2 [K07187]
- PRKCQ (103350889): protein kinase [K18052; EC 2.7.11.13]
- IRS4 (103351932): insulin receptor substrate 4 [K17446]
- RELA (127485184): transcription factor p65 isoform X1 [K04735]
- AKT1 (127486116): RAC-alpha serine/threonine-protein kinase isoform X1 [K04456; EC 2.7.11.1]
- 127486972: long-chain-fatty-acid--CoA ligase 1 [K01897; EC 6.2.1.3]
- CAMKK2 (127488422): calcium/calmodulin-dependent protein kinase kinase 2 isoform X1 [K07359; EC 2.7.11.17]
- STK11 (127489204): serine/threonine-protein kinase STK11 isoform X1 [K07298; EC 2.7.11.1]

## Compounds on the reference map, across all species
Acyl-CoA; Calcium cation; Malonyl-CoA; Fatty acid; Diacylglycerol; N-Acylsphingosine; Long-chain fatty acid; 9-cis-Retinoic acid

## Related pathways
- MAPK signaling pathway; Insulin signaling pathway

## References
- Gual P et al. Positive and negative regulation of insulin signaling through IRS-1 phosphorylation. Biochimie 87:99-109 (2005) doi:10.1016/j.biochi.2004.10.019
- Hardie DG et al. Management of cellular energy by the AMP-activated protein kinase system. FEBS Lett 546:113-20 (2003) doi:10.1016/S0014-5793(03)00560-X
- Hurley RL et al. The Ca2+/calmodulin-dependent protein kinase kinases are AMP-activated protein kinase kinases. J Biol Chem 280:29060-6 (2005) doi:10.1074/jbc.M503824200
- Schwartz MW et al. Central nervous system control of food intake. Nature 404:661-71 (2000) doi:10.1038/35007534
- Munzberg H and Myers MG Jr. Molecular and anatomical determinants of central leptin resistance. Nat Neurosci 8:566-70 (2005) doi:10.1038/nn1454
- Puigserver P et al. Insulin-regulated hepatic gluconeogenesis through FOXO1-PGC-1alpha interaction. Nature 423:550-5 (2003) doi:10.1038/nature01667
- Yoon JC et al. Control of hepatic gluconeogenesis through the transcriptional coactivator PGC-1. Nature 413:131-8 (2001) doi:10.1038/35093050
- Inoue H et al. Role of STAT-3 in regulation of hepatic gluconeogenic genes and carbohydrate metabolism in vivo. Nat Med 10:168-74 (2004) doi:10.1038/nm980
- Zhou YT et al. Role of peroxisome proliferator-activated receptor alpha in disease of pancreatic beta cells. Proc Natl Acad Sci U S A 95:8898-903 (1998) PMID:9671776
- Kelley DE and Mandarino LJ. Fuel selection in human skeletal muscle in insulin resistance: a reexamination. Diabetes 49:677-83 (2000) doi:10.2337/diabetes.49.5.677
- Yamauchi T et al. Adiponectin stimulates glucose utilization and fatty-acid oxidation by activating AMP-activated protein kinase. Nat Med 8:1288-95 (2002) doi:10.1038/nm788
- Yamauchi T et al. The fat-derived hormone adiponectin reverses insulin resistance associated with both lipoatrophy and obesity. Nat Med 7:941-6 (2001) doi:10.1038/90984
- Minokoshi Y et al. AMP-kinase regulates food intake by responding to hormonal and nutrient signals in the hypothalamus. Nature 428:569-74 (2004) doi:10.1038/nature02440
- Weisberg SP et al. Obesity is associated with macrophage accumulation in adipose tissue. J Clin Invest 112:1796-808 (2003) doi:10.1172/JCI19246
